Pyruvate metabolism - Phocoenobacter skyensis
KEGG pathway psky00620
Organism: Phocoenobacter skyensis (Prokaryotes > Bacteria > other Gammaproteobacteria > Phocoenobacter)
Derived from the reference map by orthology, which does not show that the pathway is active here.
Class: Metabolism > Carbohydrate metabolism

Pyruvate oxidation, pyruvate => acetyl-CoA (module M00307, complete in this genome)
1. Pyruvate + Thiamin diphosphate => 2-(alpha-Hydroxyethyl)thiamine diphosphate. Pyruvate + Thiamin diphosphate <=> 2-(alpha-Hydroxyethyl)thiamine diphosphate + CO2 (R00014, EC 1.2.4.1). Catalysed by pyruvate dehydrogenase E1 component: A6B44_00910.
2. 2-(alpha-Hydroxyethyl)thiamine diphosphate + Enzyme N6-(lipoyl)lysine <=> [Dihydrolipoyllysine-residue acetyltransferase] S-acetyldihydrolipoyllysine + Thiamin diphosphate (R03270, EC 1.2.4.1). Catalysed by pyruvate dehydrogenase E1 component: A6B44_00910.
3. [Dihydrolipoyllysine-residue acetyltransferase] S-acetyldihydrolipoyllysine <=> Acetyl-CoA + Enzyme N6-(dihydrolipoyl)lysine. Acetyl-CoA + Enzyme N6-(dihydrolipoyl)lysine <=> CoA + [Dihydrolipoyllysine-residue acetyltransferase] S-acetyldihydrolipoyllysine (R02569, EC 2.3.1.12). Catalysed by pyruvate dehydrogenase E2 component (dihydrolipoyllysine-residue acetyltransferase): A6B44_00915.
- Alternative to steps 1-3: Pyruvate => Acetyl-CoA. Pyruvate + CoA + NAD+ <=> Acetyl-CoA + CO2 + NADH + H+ (R00209, EC 1.2.1.104). Catalysed by pyruvate dehydrogenase E1 component: A6B44_00910; dihydrolipoyl dehydrogenase: A6B44_00920; pyruvate dehydrogenase E2 component (dihydrolipoyllysine-residue acetyltransferase): A6B44_00915.
4. Enzyme N6-(dihydrolipoyl)lysine <=> Enzyme N6-(lipoyl)lysine. Enzyme N6-(dihydrolipoyl)lysine + NAD+ <=> Enzyme N6-(lipoyl)lysine + NADH + H+ (R07618, EC 1.8.1.4). Catalysed by dihydrolipoyl dehydrogenase: A6B44_00920.

Phosphate acetyltransferase-acetate kinase pathway, acetyl-CoA => acetate (module M00579, complete in this genome)
1. Acetyl-CoA <=> Acetyl phosphate. Acetyl-CoA + Orthophosphate <=> CoA + Acetyl phosphate (R00230, EC 2.3.1.8). Catalysed by phosphate acetyltransferase: A6B44_04805.
2. Acetyl phosphate <=> Acetate. ATP + Acetate <=> ADP + Acetyl phosphate (R00315, EC 2.7.2.1). Catalysed by acetate kinase: A6B44_04800.

CAM (Crassulacean acid metabolism), dark (module M00168, complete in this genome)
1. Phosphoenolpyruvate + CO2 => Oxaloacetate. Orthophosphate + Oxaloacetate <=> H2O + Phosphoenolpyruvate + CO2 (R00345, EC 4.1.1.31). Catalysed by phosphoenolpyruvate carboxylase: A6B44_05980.
2. Oxaloacetate <=> (S)-Malate. (S)-Malate + NAD+ <=> Oxaloacetate + NADH + H+ (R00342, EC 1.1.1.37). Catalysed by malate dehydrogenase: A6B44_07935.

Further reactions
- (S)-Malate <=> Pyruvate + CO2. (S)-Malate + NADP+ <=> Pyruvate + CO2 + NADPH + H+ (R00216, EC 1.1.1.40). Catalysed by malate dehydrogenase (oxaloacetate-decarboxylating)(NADP+): A6B44_08145.
- Phosphoenolpyruvate => Pyruvate. ATP + Pyruvate <=> ADP + Phosphoenolpyruvate (R00200, EC 2.7.1.40). Catalysed by pyruvate kinase: A6B44_01545.
- Acetyl-CoA + Formate <=> Pyruvate. Acetyl-CoA + Formate <=> CoA + Pyruvate (R00212, EC 2.3.1.54). Catalysed by formate C-acetyltransferase: A6B44_08335.
- Acetyl-CoA => Malonyl-CoA. ATP + Acetyl-CoA + HCO3- <=> ADP + Orthophosphate + Malonyl-CoA (R00742, EC 6.4.1.2). Catalysed by acetyl-CoA carboxylase, biotin carboxylase subunit: A6B44_00285; acetyl-CoA carboxylase carboxyl transferase subunit alpha: A6B44_00565; acetyl-CoA carboxylase carboxyl transferase subunit beta: A6B44_03830; acetyl-CoA carboxylase biotin carboxyl carrier protein: A6B44_00280.
- Acetyl-CoA => alpha-Isopropylmalate. alpha-Isopropylmalate + CoA <=> Acetyl-CoA + 3-Methyl-2-oxobutanoic acid + H2O (R01213, EC 2.3.3.13). Catalysed by 2-isopropylmalate synthase: A6B44_04000.
- (R)-Lactate <=> Pyruvate. (R)-Lactate + NAD+ <=> Pyruvate + NADH + H+ (R00704, EC 1.1.1.28). Catalysed by D-lactate dehydrogenase: A6B44_07900.
- Oxaloacetate <=> Phosphoenolpyruvate. ATP + Oxaloacetate <=> ADP + Phosphoenolpyruvate + CO2 (R00341, EC 4.1.1.49). Catalysed by phosphoenolpyruvate carboxykinase (ATP): A6B44_03280.
- Phosphoenolpyruvate => Pyruvate. Nucleoside triphosphate + Pyruvate <=> NDP + Phosphoenolpyruvate (R02320, EC 2.7.1.40). Catalysed by pyruvate kinase: A6B44_01545.
- (S)-Malate <=> Fumarate. (S)-Malate <=> Fumarate + H2O (R01082, EC 4.2.1.2). Catalysed by fumarate hydratase, class II: A6B44_10305.
- Fumarate => Succinate. Quinone + Succinate <=> Hydroquinone + Fumarate (R02164, EC 1.3.5.1). Catalysed by succinate dehydrogenase flavoprotein subunit: A6B44_00835; succinate dehydrogenase iron-sulfur subunit: A6B44_00840; succinate dehydrogenase subunit C: A6B44_00845; succinate dehydrogenase subunit D: A6B44_00850.
- Acetaldehyde <=> Acetate. Acetaldehyde + NAD+ + H2O <=> Acetate + NADH + H+ (R00710, EC 1.2.1.3). Catalysed by aldehyde dehydrogenase (NAD+): A6B44_04695.
- (R)-S-Lactoylglutathione => (R)-Lactate. (R)-S-Lactoylglutathione + H2O <=> Glutathione + (R)-Lactate (R01736, EC 3.1.2.6). Catalysed by hydroxyacylglutathione hydrolase: A6B44_06060, A6B44_07245.
- (R)-S-Lactoylglutathione <=> Methylglyoxal. (R)-S-Lactoylglutathione <=> Glutathione + Methylglyoxal (R02530, EC 4.4.1.5). Catalysed by lactoylglutathione lyase: A6B44_02625.

Other genes on the map
- A6B44_08835: alpha-hydroxy-acid oxidizing enzyme [K29125; EC 1.1.5.15]

Modules complete in this genome
- Phosphate acetyltransferase-acetate kinase pathway, acetyl-CoA => acetate (M00579)
- CAM (Crassulacean acid metabolism), dark (M00168)
- Pyruvate oxidation, pyruvate => acetyl-CoA (M00307)
